7,8-dihydroneopterin triphosphate biosynthesis in Pelistega europaea

Class: Cofactor biosynthesis. Proteins placed by automatic annotation (unreviewed entries).

Sub-pathway: 7,8-dihydroneopterin triphosphate from GTP
Step 1 of 1: GTP cyclohydrolase I (EC 3.5.4.16). Genes: folE2 (HKX40_06610, A0A7Y4LA38), HKX40_02820 (A0A7Y4LB49)
  GTP + H2O = 7,8-dihydroneopterin 3'-triphosphate + formate + H(+) [RHEA:17473]
